One subsystem of 2800387.3 (emmamglass/ProbioticsAndWomensHealth), a genome-scale metabolic model of Prevotella illustrans: 4 reactions and 8 genes.
The model file names no subsystems; reactions are grouped by the subsystem or pathway that their identifiers have in BiGG, VMH, KEGG or MetaCyc, so a group may be only a fragment of its pathway.
The model names genes by KEGG entries, such as pmz:HMPREF0659_A6322. These are probably homologs, not this organism's own genes.

1. Digalactosyl-diacylglycerol galactohydrolase, EC 3.2.1.22
   2,3-Di-O-acyl-1-O-(6-O-alpha-D-galactosyl-beta-D-galactosyl)-D- glycerol + H2O ⇌ MGDG + alpha-D-Galactose  (cytosol)
   Genes: pmz:HMPREF0659_A6322 or bth:BT_2851 or pru:PRU_2514 or pro:HMPREF0669_00808 or pdn:HMPREF9137_0438

2. Phosphatidylglycerol:Membrane-Derived-Oligosaccharide-D-Glucose Glycerophosphotransferase, EC 2.7.8.20
   Diglucosyl-diacylglycerol + Phosphatidylglycerol ⇌ Glycerophosphoglycoglycerolipid + 1,2-Diacyl-sn-glycerol  (cytosol)
   Genes: merd:EB233_23645 or cohn:KCTCHS21_57100

3. ATP:1,2-diacylglycerol 3-phosphotransferase, EC 2.7.1.107
   1,2-Diacyl-sn-glycerol + ATP ⇌ ADP + H+ + 1,2-diacyl-sn-glycerol 3-phosphate  (cytosol)
   Genes: poc:NCTC13071_01867

4. Glycerol:NADP+ oxidoreductase, EC 1.1.1.2, 1.1.1.21, 1.1.1.372
   NADP + Glycerol ⇌ NADPH + H+ + D-Glyceraldehyde  (cytosol)

Subsystem: Glycerolipid metabolism